L-cysteine biosynthesis in Ammonifex degensii KC4

Class: Amino-acid biosynthesis. Proteins placed by automatic annotation (unreviewed entries).

Sub-pathway: L-cysteine from L-serine
Step 1 of 2: serine O-acetyltransferase (EC 2.3.1.30). Genes: Adeg_0402 (C9RBC8)
  L-serine + acetyl-CoA = O-acetyl-L-serine + CoA [RHEA:24560]
Step 2 of 2: cysteine synthase (EC 2.5.1.47). Genes: Adeg_0162 (C9RAQ7)
  O-acetyl-L-serine + hydrogen sulfide = L-cysteine + acetate [RHEA:14829]
